Lipoprotein biosynthesis (signal peptide cleavage) in Rehaibacterium terrae

Class: Protein modification. Proteins placed by automatic annotation (unreviewed entries).

Other members. Genes: lspA (HNQ58_001504, A0A7W8DEB2)
